# Manes.14G029600 targets

Organism: Manihot esculenta
Source: PlantRegMap
Method: promoter scan with the factor's binding motif, no further support

Genes with the motif in their promoter (487):
Manes.01G000200, Manes.01G005900, Manes.01G019300, Manes.01G021200, Manes.01G028800, Manes.01G040600, Manes.01G049200, Manes.01G052500, Manes.01G056900, Manes.01G058400, Manes.01G058500, Manes.01G066800, Manes.01G083100, Manes.01G084700, Manes.01G092000, Manes.01G102300, Manes.01G116100, Manes.01G122400, Manes.01G156400, Manes.01G157300, Manes.01G158500, Manes.01G162800, Manes.01G169300, Manes.01G182800, Manes.01G184400,
Manes.01G184500, Manes.01G188500, Manes.01G192200, Manes.01G198900, Manes.01G201800, Manes.01G203600, Manes.01G215100, Manes.01G218500, Manes.01G220400, Manes.01G222600, Manes.01G222900, Manes.01G223000, Manes.01G223100, Manes.01G227800, Manes.01G231400, Manes.01G231600, Manes.01G236000, Manes.01G240200, Manes.01G243600, Manes.01G247300, Manes.01G249400, Manes.01G249500, Manes.01G250600, Manes.01G251600, Manes.01G251700,
Manes.01G257300, Manes.01G257500, Manes.01G257600, Manes.01G257700, Manes.02G001900, Manes.02G004500, Manes.02G022900, Manes.02G032500, Manes.02G038100, Manes.02G067200, Manes.02G073500, Manes.02G106900, Manes.02G117200, Manes.02G119100, Manes.02G119200, Manes.02G122400, Manes.02G130500, Manes.02G141300, Manes.02G141500, Manes.02G149600, Manes.02G154400, Manes.02G156200, Manes.02G166000, Manes.02G167700, Manes.02G183100,
Manes.02G192300, Manes.02G195100, Manes.02G211100, Manes.03G001100, Manes.03G001800, Manes.03G003200, Manes.03G014500, Manes.03G014600, Manes.03G019800, Manes.03G022100, Manes.03G023200, Manes.03G035900, Manes.03G039000, Manes.03G043200, Manes.03G049500, Manes.03G054600, Manes.03G057000, Manes.03G060100, Manes.03G073100, Manes.03G074000, Manes.03G081600, Manes.03G103200, Manes.03G110800, Manes.03G115100, Manes.03G127900,
Manes.03G136600, Manes.03G137400, Manes.03G142900, Manes.03G143000, Manes.03G143900, Manes.03G146700, Manes.03G160700, Manes.03G170000, Manes.03G183100, Manes.03G197800, Manes.03G200800, Manes.04G001900, Manes.04G003800, Manes.04G005600, Manes.04G030700, Manes.04G045800, Manes.04G060500, Manes.04G063700, Manes.04G066200, Manes.04G067700, Manes.04G068500, Manes.04G069600, Manes.04G074800, Manes.04G094000, Manes.04G094400,
Manes.04G097900, Manes.04G098500, Manes.04G100000, Manes.04G106200, Manes.04G107000, Manes.04G110900, Manes.04G115000, Manes.04G119400, Manes.04G126800, Manes.04G148400, Manes.04G152800, Manes.05G001100, Manes.05G005700, Manes.05G006600, Manes.05G010900, Manes.05G030700, Manes.05G033700, Manes.05G037200, Manes.05G038500, Manes.05G038800, Manes.05G052800, Manes.05G058900, Manes.05G063900, Manes.05G065800, Manes.05G066400,
Manes.05G080900, Manes.05G085700, Manes.05G101200, Manes.05G111600, Manes.05G113400, Manes.05G117300, Manes.05G120700, Manes.05G128800, Manes.05G135800, Manes.05G138300, Manes.05G140700, Manes.05G145400, Manes.05G148800, Manes.05G155100, Manes.05G169500, Manes.05G185400, Manes.05G188700, Manes.05G196000, Manes.05G205400, Manes.05G205600, Manes.06G011100, Manes.06G011200, Manes.06G011900, Manes.06G012200, Manes.06G012700,
Manes.06G021900, Manes.06G022300, Manes.06G026800, Manes.06G036200, Manes.06G041100, Manes.06G047400, Manes.06G049200, Manes.06G059100, Manes.06G072300, Manes.06G073600, Manes.06G079900, Manes.06G091500, Manes.06G109000, Manes.06G117500, Manes.06G122300, Manes.06G125700, Manes.06G131400, Manes.06G137000, Manes.06G152900, Manes.06G157100, Manes.06G165200, Manes.06G169500, Manes.06G173600, Manes.07G004000, Manes.07G008600,
Manes.07G018600, Manes.07G027700, Manes.07G032100, Manes.07G073300, Manes.07G074600, Manes.07G078400, Manes.07G081700, Manes.07G099300, Manes.07G107900, Manes.07G117900, Manes.07G119700, Manes.08G002400, Manes.08G014200, Manes.08G016000, Manes.08G023800, Manes.08G025000, Manes.08G026600, Manes.08G027000, Manes.08G028400, Manes.08G030100, Manes.08G034200, Manes.08G042100, Manes.08G046600, Manes.08G046900, Manes.08G049100,
Manes.08G059200, Manes.08G064700, Manes.08G082700, Manes.08G095300, Manes.08G096400, Manes.08G135400, Manes.08G136100, Manes.08G157200, Manes.08G160600, Manes.08G160800, Manes.08G162900, Manes.08G166900, Manes.08G173600, Manes.09G000400, Manes.09G006100, Manes.09G020300, Manes.09G027100, Manes.09G029300, Manes.09G032700, Manes.09G037700, Manes.09G045100, Manes.09G047600, Manes.09G054300, Manes.09G057400, Manes.09G059700,
Manes.09G081300, Manes.09G083500, Manes.09G087400, Manes.09G090000, Manes.09G098500, Manes.09G105000, Manes.09G105600, Manes.09G118700, Manes.09G135700, Manes.09G136900, Manes.09G138800, Manes.09G151600, Manes.09G151900, Manes.09G152100, Manes.09G156700, Manes.09G162400, Manes.09G164900, Manes.09G182200, Manes.10G007500, Manes.10G010900, Manes.10G016400, Manes.10G026200, Manes.10G027200, Manes.10G032000, Manes.10G040100,
Manes.10G048400, Manes.10G067200, Manes.10G082900, Manes.10G095800, Manes.10G101200, Manes.10G101600, Manes.10G106800, Manes.10G149500, Manes.11G006100, Manes.11G010900, Manes.11G012500, Manes.11G016900, Manes.11G017500, Manes.11G049500, Manes.11G052600, Manes.11G053600, Manes.11G054200, Manes.11G055600, Manes.11G071400, Manes.11G076400, Manes.11G085900, Manes.11G086000, Manes.11G089300, Manes.11G091100, Manes.11G096800,
Manes.11G108200, Manes.11G108400, Manes.11G108500, Manes.11G109100, Manes.11G125200, Manes.11G125300, Manes.11G146100, Manes.11G149800, Manes.11G156600, Manes.11G157200, Manes.12G003400, Manes.12G009600, Manes.12G012600, Manes.12G020600, Manes.12G022600, Manes.12G033800, Manes.12G034400, Manes.12G036400, Manes.12G037100, Manes.12G047800, Manes.12G048300, Manes.12G059400, Manes.12G062300, Manes.12G066300, Manes.12G069500,
Manes.12G071200, Manes.12G082000, Manes.12G091300, Manes.12G111700, Manes.12G113900, Manes.12G118400, Manes.12G136700, Manes.12G144400, Manes.12G148500, Manes.13G007200, Manes.13G020900, Manes.13G024800, Manes.13G024900, Manes.13G026200, Manes.13G031100, Manes.13G038500, Manes.13G042500, Manes.13G045300, Manes.13G046900, Manes.13G057800, Manes.13G065800, Manes.13G078100, Manes.13G078700, Manes.13G085000, Manes.13G085100,
Manes.13G085200, Manes.13G094000, Manes.13G107600, Manes.13G110300, Manes.13G114500, Manes.13G115900, Manes.13G121300, Manes.13G123000, Manes.13G130700, Manes.13G130800, Manes.13G147700, Manes.13G152800, Manes.14G002200, Manes.14G004400, Manes.14G037100, Manes.14G038700, Manes.14G053000, Manes.14G057000, Manes.14G061800, Manes.14G068400, Manes.14G080300, Manes.14G080900, Manes.14G099900, Manes.14G102300, Manes.14G113800,
Manes.14G114400, Manes.14G127900, Manes.14G139900, Manes.14G150000, Manes.14G166600, Manes.14G167800, Manes.15G003300, Manes.15G003400, Manes.15G007200, Manes.15G009400, Manes.15G023100, Manes.15G028600, Manes.15G030200, Manes.15G034300, Manes.15G034700, Manes.15G038000, Manes.15G050300, Manes.15G054500, Manes.15G058700, Manes.15G062900, Manes.15G066300, Manes.15G101100, Manes.15G104900, Manes.15G108900, Manes.15G136500,
Manes.15G138700, Manes.15G151500, Manes.15G153000, Manes.15G163800, Manes.15G168400, Manes.15G177900, Manes.15G182900, Manes.16G000500, Manes.16G000600, Manes.16G001700, Manes.16G003200, Manes.16G003500, Manes.16G018900, Manes.16G023900, Manes.16G024700, Manes.16G031000, Manes.16G034400, Manes.16G036800, Manes.16G039400, Manes.16G041000, Manes.16G043100, Manes.16G044000, Manes.16G044900, Manes.16G048300, Manes.16G050900,
Manes.16G070000, Manes.16G080400, Manes.16G081000, Manes.16G089100, Manes.16G109100, Manes.16G109500, Manes.16G118200, Manes.16G118300, Manes.16G122700, Manes.16G123000, Manes.16G125100, Manes.16G134700, Manes.17G010700, Manes.17G010900, Manes.17G014000, Manes.17G017200, Manes.17G018000, Manes.17G026600, Manes.17G028600, Manes.17G032800, Manes.17G037600, Manes.17G038600, Manes.17G042200, Manes.17G063000, Manes.17G074800,
Manes.17G098100, Manes.17G114400, Manes.17G116400, Manes.17G119200, Manes.18G002000, Manes.18G009300, Manes.18G023200, Manes.18G023800, Manes.18G037900, Manes.18G043300, Manes.18G049200, Manes.18G056300, Manes.18G060500, Manes.18G064900, Manes.18G071300, Manes.18G072700, Manes.18G079800, Manes.18G091200, Manes.18G107700, Manes.18G108500, Manes.18G117300, Manes.18G118800, Manes.18G119800, Manes.18G125200, Manes.S001300,
Manes.S017600, Manes.S019600, Manes.S025300, Manes.S046000, Manes.S046500, Manes.S049300, Manes.S050000, Manes.S061700, Manes.S094200, Manes.S099800, Manes.S108200, Manes.S110900
